Fatty Acid Degradation in Thermofilum pendens Hrk 5
Subsystem of KBase model GCF_000015225.1, a genome-scale metabolic model of Thermofilum pendens Hrk 5. It holds 3 reactions.
The model file names no subsystems; reactions are grouped by the subsystem or pathway that their identifiers have in BiGG, VMH, KEGG or MetaCyc, so a group may be only a fragment of its pathway.

reaction | equation | compartment | EC | gene rule | PMID
Fatty acid oxidation (double bond on odd num. carbon), peroxisomal | 8 NADH + 9 Acetyl-CoA + 7 H2O2 + 9 H+ => 8 H2O + 8 NAD + 7 O2 + 8 CoA + Octadecenoyl-CoA | cytosol | - | - | -
Acetyl-CoA:acetyl-CoA C-acetyltransferase | 2 Acetyl-CoA => CoA + Acetoacetyl-CoA | cytosol | 2.3.1.9 | - | -
Fatty acid oxidation (double bond on odd num. carbon), peroxisomal | 6 NADH + 7 Acetyl-CoA + 5 H2O2 + 7 H+ => 6 H2O + 6 NAD + 5 O2 + 6 CoA + Tetradecenoyl-CoA | cytosol | - | - | -